Nicotinate and nicotinamide metabolism - Staphylococcus simiae
KEGG pathway ssim00760
Organism: Staphylococcus simiae (Prokaryotes > Bacteria > Bacilli > Staphylococcus)
Projected from a reference pathway through KEGG orthologs, so not all of it need apply to this organism.
Class: Metabolism > Metabolism of cofactors and vitamins

## Reactions
  Nicotinate D-ribonucleotide <=> Deamino-NAD+. ATP + Nicotinate D-ribonucleotide <=> Diphosphate + Deamino-NAD+ (R03005, EC 2.7.7.18). Catalysed by nicotinate-nucleotide adenylyltransferase: nadD (SAMEA4384339_1484).
  Deamino-NAD+ => NAD+. ATP + Deamino-NAD+ + Ammonia <=> AMP + Diphosphate + NAD+ (R00189, EC 6.3.1.5). Catalysed by NAD+ synthase: nadE (SAMEA4384339_1833).
  Nicotinate D-ribonucleotide <=> Nicotinate. Nicotinate D-ribonucleotide + Diphosphate + ADP + Orthophosphate <=> Nicotinate + 5-Phospho-alpha-D-ribose 1-diphosphate + ATP + H2O + H+ (R01724, EC 6.3.4.21). Catalysed by nicotinate phosphoribosyltransferase: SAMEA4384339_1834.
  Nicotinate D-ribonucleoside <=> Nicotinate. Nicotinate D-ribonucleoside + Orthophosphate <=> Nicotinate + alpha-D-Ribose 1-phosphate + H+ (R02295, EC 2.4.2.1). Catalysed by purine-nucleoside phosphorylase: deoD (SAMEA4384339_1974).
  Nicotinamide D-ribonucleotide <=> NAD+. ATP + Nicotinamide D-ribonucleotide <=> Diphosphate + NAD+ (R00137, EC 2.7.7.18). Catalysed by nicotinate-nucleotide adenylyltransferase: nadD.
  NAD+ => NADP+. ATP + NAD+ <=> ADP + NADP+ (R00104, EC 2.7.1.23). Catalysed by NAD+ kinase: ppnK (SAMEA4384339_0856).
  NAD+ => Nicotinamide. NAD+ + Histone N6-acetyl-L-lysine + H2O <=> Nicotinamide + Histone-L-lysine + O-Acetyl-ADP-ribose + H+ (R10633, EC 2.3.1.286). Catalysed by NAD-dependent protein deacetylase/lipoamidase: cobB (SAMEA4384339_2043).
  NAD+ => Nicotinamide. NAD+ + Protein N6-acetyl-L-lysine + H2O <=> Nicotinamide + Protein lysine + O-Acetyl-ADP-ribose + H+ (R10634, EC 2.3.1.286). Catalysed by NAD-dependent protein deacetylase/lipoamidase: cobB.
  Nicotinamide-beta-riboside <=> Nicotinamide. Nicotinamide-beta-riboside + Orthophosphate <=> Nicotinamide + alpha-D-Ribose 1-phosphate (R02294, EC 2.4.2.1). Catalysed by purine-nucleoside phosphorylase: deoD.
